Wybutosine-tRNA(Phe) biosynthesis in Marchantia polymorpha

Class: tRNA modification. Proteins placed by automatic annotation (unreviewed entries).

Member: tRNA 4-demethylwyosine synthase (AdoMet-dependent) (EC 4.1.3.44). Genes: MARPO_0010s0191 (A0A2R6XL54)
  N(1)-methylguanosine(37) in tRNA(Phe) + pyruvate + S-adenosyl-L-methionine = 4-demethylwyosine(37) in tRNA(Phe) + 5'-deoxyadenosine + L-methionine + CO2 + H2O [RHEA:36347]
Member: tRNA(Phe) 7-[(3-amino-3-carboxypropyl)-4-demethylwyosine(37)-N(4)]-methyltransferase (EC 2.1.1.282); tRNA(Phe) (4-demethylwyosine(37)-C(7)) aminocarboxypropyltransferase (EC 2.5.1.114). Genes: MARPO_0137s0034 (A0A2R6W738)
  4-demethyl-7-[(3S)-3-amino-3-carboxypropyl]wyosine(37) in tRNA(Phe) + S-adenosyl-L-methionine = 7-[(3S)-3-amino-3-carboxypropyl]wyosine(37) in tRNA(Phe) + S-adenosyl-L-homocysteine + H(+) [RHEA:36635]
  4-demethylwyosine(37) in tRNA(Phe) + S-adenosyl-L-methionine = 4-demethyl-7-[(3S)-3-amino-3-carboxypropyl]wyosine(37) in tRNA(Phe) + S-methyl-5'-thioadenosine + H(+) [RHEA:36355]
